Malonyl-CoA biosynthesis in Phocoena sinus

Class: Lipid metabolism. Proteins placed by automatic annotation (unreviewed entries).

Sub-pathway: malonyl-CoA from acetyl-CoA
Step 1 of 1: acetyl-CoA carboxylase (EC 6.4.1.2). Genes: ACACA (A0A8C9CNE8), ACACB (A0A8C9CWJ4)
  hydrogencarbonate + acetyl-CoA + ATP = malonyl-CoA + ADP + phosphate + H(+) [RHEA:11308]
